Organism: Haladaptatus litoreus. Proteins placed by automatic annotation (unreviewed entries).

Member: pyruvate, water dikinase (EC 2.7.9.2). Genes: SAMN05421858_0349 (A0A1N6VGV8)
  pyruvate + ATP + H2O = phosphoenolpyruvate + AMP + phosphate + 2 H(+) [RHEA:11364]
Member: glucose-6-phosphate isomerase (EC 5.3.1.9). Genes: pgi (SAMN05421858_2405, A0A1N7B8E3)
  alpha-D-glucose 6-phosphate = beta-D-fructose 6-phosphate [RHEA:11816]
Member: triose-phosphate isomerase (EC 5.3.1.1). Genes: tpiA (SAMN05421858_1212, A0A1N6XNV5)
  D-glyceraldehyde 3-phosphate = dihydroxyacetone phosphate [RHEA:18585]
Member: phosphoenolpyruvate carboxykinase (ATP) (EC 4.1.1.49). Genes: SAMN05421858_2025 (A0A1N6ZGR8)
  oxaloacetate + ATP = phosphoenolpyruvate + ADP + CO2 [RHEA:18617]

Pathway: gluconeogenesis (carbohydrate biosynthesis) in Haladaptatus litoreus.
